Organism: Pseudotamlana carrageenivorans. Proteins placed by automatic annotation (unreviewed entries).

Sub-pathway: L-homoserine from L-aspartate
Step 1 of 3: aspartate kinase (EC 2.7.2.4). Genes: C1A40_04575 (A0A2I7SFW1), C1A40_08920 (A0A2I7SN21)
  L-aspartate + ATP = 4-phospho-L-aspartate + ADP [RHEA:23776]
Step 1 of 3: aspartate kinase (EC 2.7.2.4); homoserine dehydrogenase (EC 1.1.1.3). Genes: C1A40_09645 (A0A2I7SIH8), C1A40_15200 (A0A2I7SLB1)
  L-aspartate + ATP = 4-phospho-L-aspartate + ADP [RHEA:23776]
  L-homoserine + NAD(+) = L-aspartate 4-semialdehyde + NADH + H(+) [RHEA:15757]
  L-homoserine + NADP(+) = L-aspartate 4-semialdehyde + NADPH + H(+) [RHEA:15761]
Step 2 of 3: aspartate-semialdehyde dehydrogenase (EC 1.2.1.11). Genes: asd (C1A40_07270, A0A2I7SHA9)
  L-aspartate 4-semialdehyde + phosphate + NADP(+) = 4-phospho-L-aspartate + NADPH + H(+) [RHEA:24284]

Sub-pathway: L-methionine from L-homocysteine (MetE route)
Step 1 of 1: 5-methyltetrahydropteroyltriglutamate--homocysteine S-methyltransferase (EC 2.1.1.14). Genes: metE (C1A40_12360, A0A2I7SJX0)
  5-methyltetrahydropteroyltri-L-glutamate + L-homocysteine = tetrahydropteroyltri-L-glutamate + L-methionine [RHEA:21196]

Sub-pathway: L-methionine from L-homocysteine (MetH route)
Step 1 of 1: methionine synthase (EC 2.1.1.13). Genes: metH (C1A40_09730, A0A2I7SIK9)
  (6S)-5-methyl-5,6,7,8-tetrahydrofolate + L-homocysteine = (6S)-5,6,7,8-tetrahydrofolate + L-methionine [RHEA:11172]

Pathway: L-methionine biosynthesis via de novo pathway (amino-acid biosynthesis) in Pseudotamlana carrageenivorans.
